MapMan bin: DNA damage response > homologous recombination repair (HR) > BRCC DNA-damage response complex > component BRCA2
Species: Oryza sativa Kitaake
Database: MapMan bin assignment (PLAZA 5.0)
Identifier: 14.3.2.1
Parent bin: DNA damage response > homologous recombination repair (HR) > BRCC DNA-damage response complex

Genes assigned to this bin (1):
- OsKitaake01g045300
